Polypeptide chain elongation in Fodinibius roseus

Class: Protein biosynthesis. Proteins placed by automatic annotation (unreviewed entries).

Other members. Genes: efp (SAMN05443144_101190, A0A1M4T2H2)
